Protein biosynthesis > organelle machinery > plastidial ribosome > small ribosomal subunit proteome > component psPSRP4
Oropetium thomaeum, MapMan bin assignment (PLAZA 5.0)

Identifier: 17.7.2.2.24
Parent bin: Protein biosynthesis > organelle machinery > plastidial ribosome > small ribosomal subunit proteome

Genes assigned to this bin (1):
- Ot_Chr6_g23821
